A KEGG organism pathway
Organism: Paenibacillus terrae (Prokaryotes > Bacteria > Bacilli > Paenibacillus)
Genes are placed on KEGG's reference pathway by orthology. The organism may not use every step.

[Reaction sequence 1 (genes listed for only part of it)]
1. GTP => Formamidopyrimidine nucleoside triphosphate. GTP + H2O <=> Formamidopyrimidine nucleoside triphosphate (R00428, EC 3.5.4.16). Catalysed by GTP cyclohydrolase IA: HPL003_11455; GTP cyclohydrolase IB: HPL003_19595.
2. Formamidopyrimidine nucleoside triphosphate => 2,5-Diaminopyrimidine nucleoside triphosphate. Formamidopyrimidine nucleoside triphosphate + H2O <=> 2,5-Diaminopyrimidine nucleoside triphosphate + Formate (R05046, EC 3.5.4.16). Catalysed by GTP cyclohydrolase IA: HPL003_11455; GTP cyclohydrolase IB: HPL003_19595.
3. 2,5-Diaminopyrimidine nucleoside triphosphate <=> 2,5-Diamino-6-(5'-triphosphoryl-3',4'-trihydroxy-2'-oxopentyl)-amino-4-oxopyrimidine (R05048, EC 3.5.4.16). Catalysed by GTP cyclohydrolase IA: HPL003_11455; GTP cyclohydrolase IB: HPL003_19595.
4. 2,5-Diamino-6-(5'-triphosphoryl-3',4'-trihydroxy-2'-oxopentyl)-amino-4-oxopyrimidine => 7,8-Dihydroneopterin 3'-triphosphate. 7,8-Dihydroneopterin 3'-triphosphate + H2O <=> 2,5-Diamino-6-(5'-triphosphoryl-3',4'-trihydroxy-2'-oxopentyl)-amino-4-oxopyrimidine (R04639, EC 3.5.4.16). Catalysed by GTP cyclohydrolase IA: HPL003_11455; GTP cyclohydrolase IB: HPL003_19595.
5. 7,8-Dihydroneopterin 3'-triphosphate => Dihydroneopterin phosphate. Reaction R04638. No gene is listed for this step.
6. Dihydroneopterin phosphate => 7,8-Dihydroneopterin. Reaction R04621. No gene is listed for this step.
  Alternative to steps 5-6: 7,8-Dihydroneopterin 3'-triphosphate => 7,8-Dihydroneopterin. 7,8-Dihydroneopterin 3'-triphosphate + 3 H2O <=> 7,8-Dihydroneopterin + 3 Orthophosphate (R04620, EC 3.1.3.1). Catalysed by alkaline phosphatase: HPL003_15115, HPL003_23080.
7. 7,8-Dihydroneopterin => 6-(Hydroxymethyl)-7,8-dihydropterin. 7,8-Dihydroneopterin <=> Glycolaldehyde + 6-(Hydroxymethyl)-7,8-dihydropterin (R03504, EC 4.1.2.25). Catalysed by 7,8-dihydroneopterin aldolase/epimerase/oxygenase: HPL003_07830.
8. 6-(Hydroxymethyl)-7,8-dihydropterin => 6-Hydroxymethyl-7,8-dihydropterin diphosphate. ATP + 6-(Hydroxymethyl)-7,8-dihydropterin <=> AMP + 6-Hydroxymethyl-7,8-dihydropterin diphosphate (R03503, EC 2.7.6.3). Catalysed by 2-amino-4-hydroxy-6-hydroxymethyldihydropteridine diphosphokinase: HPL003_07835.
9. From the product of step 7: 6-(Hydroxymethyl)-7,8-dihydropterin => Dihydropteroate. 6-(Hydroxymethyl)-7,8-dihydropterin + 4-Aminobenzoate <=> Dihydropteroate + H2O (R03066, EC 2.5.1.15). Catalysed by dihydropteroate synthase: HPL003_07825.
10. From the product of step 8: 6-Hydroxymethyl-7,8-dihydropterin diphosphate => Dihydropteroate. 6-Hydroxymethyl-7,8-dihydropterin diphosphate + 4-Aminobenzoate <=> Diphosphate + Dihydropteroate (R03067, EC 2.5.1.15). Catalysed by dihydropteroate synthase: HPL003_07825.
11. Dihydropteroate => Dihydrofolate. ATP + Dihydropteroate + L-Glutamate <=> ADP + Orthophosphate + Dihydrofolate (R02237, EC 6.3.2.12, 6.3.2.17). Catalysed by dihydrofolate synthase / folylpolyglutamate synthase: HPL003_00125.
12. Dihydrofolate <=> Tetrahydrofolate. Tetrahydrofolate + NAD+ <=> Dihydrofolate + NADH + H+ (R00936, EC 1.5.1.3). Catalysed by dihydrofolate reductase: HPL003_20300. Alternatively: Tetrahydrofolate + NADP+ <=> Dihydrofolate + NADPH + H+ (R00939, EC 1.5.1.3). Catalysed by dihydrofolate reductase: HPL003_20300.

[Reaction sequence 2]
1. GTP => Formamidopyrimidine nucleoside triphosphate. Reaction R00428 (HPL003_11455, HPL003_19595), as in step 1 of reaction sequence 1.
2. Formamidopyrimidine nucleoside triphosphate => 2,5-Diaminopyrimidine nucleoside triphosphate. Reaction R05046 (HPL003_11455, HPL003_19595), as in step 2 of reaction sequence 1.
3. 2,5-Diaminopyrimidine nucleoside triphosphate => 2,5-Diamino-6-(5'-triphosphoryl-3',4'-trihydroxy-2'-oxopentyl)-amino-4-oxopyrimidine. Reaction R05048 (HPL003_11455, HPL003_19595), as in step 3 of reaction sequence 1.
4. 2,5-Diamino-6-(5'-triphosphoryl-3',4'-trihydroxy-2'-oxopentyl)-amino-4-oxopyrimidine => 7,8-Dihydroneopterin 3'-triphosphate. Reaction R04639 (HPL003_11455, HPL003_19595), as in step 4 of reaction sequence 1.
5. 7,8-Dihydroneopterin 3'-triphosphate => 6-Carboxy-5,6,7,8-tetrahydropterin. 7,8-Dihydroneopterin 3'-triphosphate + H2O <=> 6-Carboxy-5,6,7,8-tetrahydropterin + Acetaldehyde + Triphosphate (R09959, EC 4.1.2.50). Catalysed by 6-pyruvoyltetrahydropterin/6-carboxytetrahydropterin synthase: HPL003_13615.
6. 6-Carboxy-5,6,7,8-tetrahydropterin => 7-Carboxy-7-carbaguanine. 6-Carboxy-5,6,7,8-tetrahydropterin <=> 7-Carboxy-7-carbaguanine + Ammonia (R10002, EC 4.3.99.3). Catalysed by 7-carboxy-7-deazaguanine synthase: HPL003_13610.
7. 7-Carboxy-7-carbaguanine => 7-Cyano-7-carbaguanine. 2 ATP + Ammonia + 7-Carboxy-7-carbaguanine <=> 2 AMP + 2 Diphosphate + 7-Cyano-7-carbaguanine (R09978, EC 6.3.4.20). Catalysed by 7-cyano-7-deazaguanine synthase: HPL003_13620.
8. 7-Cyano-7-carbaguanine => 7-Aminomethyl-7-carbaguanine. 7-Aminomethyl-7-carbaguanine + 2 NADP+ <=> 7-Cyano-7-carbaguanine + 2 NADPH + 2 H+ (R07605, EC 1.7.1.13). Catalysed by 7-cyano-7-deazaguanine reductase: HPL003_13605.

[Reaction sequence 3]
1. GTP => (8S)-3',8-Cyclo-7,8-dihydroguanosine 5'-triphosphate. GTP + S-Adenosyl-L-methionine + Reduced acceptor <=> (8S)-3',8-Cyclo-7,8-dihydroguanosine 5'-triphosphate + 5'-Deoxyadenosine + L-Methionine + Acceptor (R09394, EC 4.1.99.22). Catalysed by GTP 3',8-cyclase: HPL003_25985, HPL003_26545.
2. (8S)-3',8-Cyclo-7,8-dihydroguanosine 5'-triphosphate => Precursor Z. (8S)-3',8-Cyclo-7,8-dihydroguanosine 5'-triphosphate + H2O <=> Precursor Z + Diphosphate (R11372, EC 4.6.1.17). Catalysed by cyclic pyranopterin monophosphate synthase: HPL003_14200.
3. Precursor Z => Molybdopterin. Precursor Z + 2 Thiocarboxy-[sulfur-carrier protein] <=> Molybdopterin + 2 Sulfur-carrier protein (R09395, EC 2.8.1.12). Catalysed by molybdopterin synthase catalytic subunit: HPL003_26555; MoaE-MoaD fusion protein: HPL003_25970.
4. Molybdopterin => Adenylated molybdopterin. ATP + Molybdopterin <=> Diphosphate + Adenylated molybdopterin (R09726, EC 2.7.7.75). Catalysed by molybdopterin adenylyltransferase: HPL003_18600; molybdopterin adenylyltransferase: HPL003_14205.
5. Adenylated molybdopterin => Molybdoenzyme molybdenum cofactor. Adenylated molybdopterin + Molybdate <=> Molybdoenzyme molybdenum cofactor + AMP + H2O (R09735, EC 2.10.1.1). Catalysed by molybdopterin molybdotransferase: HPL003_20465.

[Further reactions]
  GTP => 2,5-Diamino-6-(5-phospho-D-ribosylamino)pyrimidin-4(3H)-one. GTP + 4 H2O <=> Formate + 2,5-Diamino-6-(5-phospho-D-ribosylamino)pyrimidin-4(3H)-one + 2 Orthophosphate (R00425, EC 3.5.4.25). Catalysed by GTP cyclohydrolase II: HPL003_03285; 3,4-dihydroxy 2-butanone 4-phosphate synthase / GTP cyclohydrolase II: HPL003_23670.
  7,8-Dihydroneopterin 3'-triphosphate => 6-Pyruvoyltetrahydropterin. 7,8-Dihydroneopterin 3'-triphosphate <=> 6-Pyruvoyltetrahydropterin + Triphosphate (R04286, EC 4.2.3.12). Catalysed by 6-pyruvoyltetrahydropterin/6-carboxytetrahydropterin synthase: HPL003_13615.
  7,8-Dihydroneopterin => 7,8-Dihydroxanthopterin. 7,8-Dihydroneopterin + Oxygen <=> 7,8-Dihydroxanthopterin + Formate + Glycolaldehyde (R11037, EC 1.13.11.81). Catalysed by 7,8-dihydroneopterin aldolase/epimerase/oxygenase: HPL003_07830.
  7,8-Dihydroneopterin <=> 7,8-Dihydromonapterin (R11073, EC 5.1.99.8). Catalysed by 7,8-dihydroneopterin aldolase/epimerase/oxygenase: HPL003_07830.
  Dihydrofolate <=> Folate. Dihydrofolate + NAD+ <=> Folate + NADH + H+ (R02235, EC 1.5.1.3). Catalysed by dihydrofolate reductase: HPL003_20300.
  Folate => Tetrahydrofolate. Tetrahydrofolate + 2 NAD+ <=> Folate + 2 NADH + 2 H+ (R00937, EC 1.5.1.3). Catalysed by dihydrofolate reductase: HPL003_20300.
  Tetrahydrofolate <=> THF-L-glutamate. ATP + Tetrahydrofolate + L-Glutamate <=> ADP + Orthophosphate + THF-L-glutamate (R00942, EC 6.3.2.17). Catalysed by dihydrofolate synthase / folylpolyglutamate synthase: HPL003_00125.
  Folate => Tetrahydrofolate. Tetrahydrofolate + 2 NADP+ <=> Folate + 2 NADPH + 2 H+ (R00940, EC 1.5.1.3). Catalysed by dihydrofolate reductase: HPL003_20300.
  Dihydrofolate <=> Folate. Dihydrofolate + NADP+ <=> Folate + NADPH + H+ (R02236, EC 1.5.1.3). Catalysed by dihydrofolate reductase: HPL003_20300.
  4a-Hydroxytetrahydrobiopterin => Dihydrobiopterin. 4a-Hydroxytetrahydrobiopterin <=> Dihydrobiopterin + H2O (R04734, EC 4.2.1.96). Catalysed by 4a-hydroxytetrahydrobiopterin dehydratase: HPL003_07955.
  7,8-Dihydrobiopterin => Tetrahydrobiopterin. Tetrahydrobiopterin + NADP+ <=> 7,8-Dihydrobiopterin + NADPH + H+ (R11765, EC 1.5.1.3). Catalysed by dihydrofolate reductase: HPL003_20300.
  Molybdoenzyme molybdenum cofactor => Guanylyl molybdenum cofactor. Molybdoenzyme molybdenum cofactor + GTP <=> Guanylyl molybdenum cofactor + Diphosphate (R11581, EC 2.7.7.77). Catalysed by molybdenum cofactor guanylyltransferase: HPL003_04955.
  4-Amino-4-deoxychorismate => 4-Aminobenzoate. 4-Amino-4-deoxychorismate <=> 4-Aminobenzoate + Pyruvate (R05553, EC 4.1.3.38). Catalysed by 4-amino-4-deoxychorismate lyase: HPL003_07820.
  Chorismate => 4-Amino-4-deoxychorismate. Chorismate + 2 L-Glutamine + H2O <=> 4-Amino-4-deoxychorismate + 2 L-Glutamate + Ammonia (R12939, EC 2.6.1.123). Catalysed by 4-amino-4-deoxychorismate synthase (2-amino-4-deoxychorismate-forming) component II: HPL003_07815; 4-amino-4-deoxychorismate synthase (2-amino-4-deoxychorismate-forming) component I: HPL003_07810.
  THF-polyglutamate <=> THF-polyglutamate. ATP + THF-polyglutamate(n) + L-Glutamate <=> ADP + Orthophosphate + THF-polyglutamate(n+1) (R04241, EC 6.3.2.17). Catalysed by dihydrofolate synthase / folylpolyglutamate synthase: HPL003_00125.

The pathway described above: Folate biosynthesis - Paenibacillus terrae
KEGG pathway pta00790
Class: Metabolism > Metabolism of cofactors and vitamins

[Modules complete in this genome]
  Tetrahydrofolate biosynthesis, GTP => THF (M00126)
  Molybdenum cofactor biosynthesis, GTP => molybdenum cofactor (M00880)
  PreQ1 biosynthesis, GTP => 7-Aminomethyl-7-deazaguanine (M00988)
